GDP-L-fucose biosynthesis via de novo pathway in Brachypodius melanocephalos

Class: Nucleotide-sugar biosynthesis. Proteins placed by automatic annotation (unreviewed entries).

Sub-pathway: GDP-L-fucose from GDP-alpha-D-mannose
Step 1 of 2: GDP-mannose 4,6-dehydratase (EC 4.2.1.47). Genes: Gmds (BRAATR_R12069, A0A7K7MQC5)
  GDP-alpha-D-mannose = GDP-4-dehydro-alpha-D-rhamnose + H2O [RHEA:23820]
Step 2 of 2: GDP-L-fucose synthase (EC 1.1.1.271). Genes: Tsta3 (BRAATR_R06840, A0A7K7LZS2)
  GDP-beta-L-fucose + NADP(+) = GDP-4-dehydro-alpha-D-rhamnose + NADPH + H(+) [RHEA:18885]
